S-adenosyl-L-methionine biosynthesis in Eremococcus coleocola ACS-139-V-Col8

Class: Amino-acid biosynthesis. Proteins placed by automatic annotation (unreviewed entries).

Sub-pathway: S-adenosyl-L-methionine from L-methionine
Step 1 of 1: methionine adenosyltransferase (EC 2.5.1.6). Genes: metK (HMPREF9257_1129, E4KNA8)
  L-methionine + ATP + H2O = S-adenosyl-L-methionine + phosphate + diphosphate [RHEA:21080]
